Organism: Caldichromatium japonicum No.7, genome GCF_011290485.1 (Gammaproteobacteria); 9 of 37 orthologous groups of one pathway present.

- FlgN, Flagellar biosynthesis/type III secretory pathway chaperone FlgN (COG3418): GWK36_RS08310 (WP_166270749.1, 165 aa)
- MltE, Lytic murein transglycosylase or regulatory protein (may contain LysM/invasin domain), includes type III secretion system proteins IagB/IpgF/YsaH (COG0741): GWK36_RS02490 (WP_166269799.1, 243 aa), GWK36_RS04720 (WP_166270166.1, 519 aa), GWK36_RS05290 (WP_166270254.1, 649 aa), GWK36_RS05445 (WP_210756865.1, 232 aa)
- SctL, Flagellar biosynthesis/Type III secretion system stator protein FliH/YscL/OrgB/HrpE, SctL family (COG1317): GWK36_RS14110 (WP_166272080.1, 311 aa)
- SctN, Flagellar biosynthesis/Type III secretion system ATPase FliI/YscN/InvC/EscN, SctN family (COG1157): GWK36_RS14105 (WP_166272078.1, 458 aa)
- SctQ, Flagellar biosynthesis/Type III secretion system protein FliN/YscQ/SpaO/HrcQ, SctQ family (COG1886): GWK36_RS14080 (WP_166272068.1, 146 aa)
- SctT, Type III secretion system protein YscT/SpaR/EscT/HrcT, SctT family (COG4791): GWK36_RS15350 (WP_166272525.1, 159 aa), GWK36_RS15660 (WP_166270533.1, 71 aa)
- SctU, Type III secretion system protein YscU/SpaS/EscU/HrcU, SctU family (COG4792): GWK36_RS06980 (WP_166270531.1, 93 aa)
- SctV, Type III secretion system gate protein YscV/InvA/EscV/HrcV, SctV family (COG4789): GWK36_RS07005 (WP_281352063.1, 95 aa)
- YlqH, Type III secretion system substrate exporter, FlhB-like (COG2257): GWK36_RS08320 (WP_166270751.1, 119 aa)
Not found in this genome: LcrH (COG6021), LcrQ (COG6030), SctA (COG6009), SctB (COG6010), SctD (COG6011), SctE (COG5613), SctF (COG6012), SctG (COG3126), SctI (COG6013), SctJ (COG4669), SctK (COG6014), SctO (COG6015), SctP (COG6016), SctR (COG4790), SctS (COG4794), SctW (COG6017), SycN (COG6023), TyeA (COG6024), YopE (COG6025), YopH (COG5599), YopM (COG4886), YopP (COG6026), YopR (COG6028), YopT (COG6029), YscB (COG6020), YscE (COG6019), YscG (COG6018), YscX (COG6022)

Pathway or system: Type III secretion system.
